Cysteine biosynthesis in Pseudocnuella soli 17J28-1

Genome GCF_004347775.1 (Bacteroidota); 6 of 8 orthologous groups present.

- CysN, Sulfate adenylyltransferase large subunit (COG2895; EC 2.7.7.4): EPD17_RS19475 (WP_132056116.1, 414 aa)
- CysH, Phosphoadenylyl sulfate (PAPS) reductase (COG0175; EC 1.8.4.8): EPD17_RS19480 (WP_114236385.1, 302 aa), EPD17_RS19485 (WP_132056117.1, 232 aa)
- CysJ, Sulfite reductase alpha subunit (flavoprotein) (COG0369; EC 1.8.1.2): EPD17_RS15485 (WP_132055512.1, 571 aa), EPD17_RS16450 (WP_132055667.1, 729 aa)
- CysI, Sulfite reductase beta subunit (hemoprotein) (COG0155; EC 1.8.1.2): EPD17_RS15480 (WP_132055511.1, 561 aa)
- CysE, Serine acetyltransferase (COG1045; EC 2.3.1.30): EPD17_RS10220 (WP_132053927.1, 270 aa)
- CysK, Cysteine synthase (COG0031; EC 2.5.1.47): EPD17_RS10215 (WP_132053925.1, 290 aa), EPD17_RS13150 (WP_132054871.1, 451 aa)
Not found in this genome: MET3 (COG2046), CysC (COG0529)
